Organism: Mycobacterium heidelbergense. Proteins placed by automatic annotation (unreviewed entries).

Sub-pathway: phosphatidylethanolamine from CDP-diacylglycerol
Step 2 of 2: phosphatidylserine decarboxylase (EC 4.1.1.65). Genes: psd (BST25_12040, A0A1X0DNL7)
  a 1,2-diacyl-sn-glycero-3-phospho-L-serine + H(+) = a 1,2-diacyl-sn-glycero-3-phosphoethanolamine + CO2 [RHEA:20828]

Pathway: phosphatidylethanolamine biosynthesis (phospholipid metabolism) in Mycobacterium heidelbergense.
